# Fructose and mannose metabolism - Fermentimonas caenicola
KEGG pathway pbt00051
Organism: Fermentimonas caenicola (Prokaryotes > Bacteria > Bacteroidota > Fermentimonas)
Derived from the reference map by orthology, which does not show that the pathway is active here.
Only part of this genome's gene assignments is listed here.
Class: Metabolism > Carbohydrate metabolism

## GDP-Man biosynthesis, Fru-6P => GDP-Man (module M01000, complete in this genome)
(1) D-Fructose 6-phosphate <=> D-Mannose 6-phosphate. Reaction R00772.
(2) D-Mannose 6-phosphate <=> D-Mannose 1-phosphate (R01818, EC 5.4.2.8). Catalysed by phosphomannomutase: glmM (ING2E5B_2446).
(3) D-Mannose 1-phosphate => GDP-mannose. GTP + D-Mannose 1-phosphate <=> Diphosphate + GDP-mannose (R00885, EC 2.7.7.13). Catalysed by mannose-1-phosphate guanylyltransferase: ING2E5B_1881.

## Further reactions
  GDP-mannose => GDP-4-dehydro-6-deoxy-D-mannose. GDP-mannose <=> GDP-4-dehydro-6-deoxy-D-mannose + H2O (R00888, EC 4.2.1.47). Catalysed by GDPmannose 4,6-dehydratase: gmd1 (ING2E5B_0506), gmd3 (ING2E5B_0561).
  D-Fructose => D-Fructose 6-phosphate. ATP + D-Fructose <=> ADP + D-Fructose 6-phosphate (R00760, EC 2.7.1.4). Catalysed by fructokinase: ING2E5B_0617, ING2E5B_0903.
  D-Fructose 6-phosphate => D-Fructose 1,6-bisphosphate. ATP + D-Fructose 6-phosphate <=> ADP + D-Fructose 1,6-bisphosphate (R00756, EC 2.7.1.11). Catalysed by 6-phosphofructokinase 1: pfkA2 (ING2E5B_1564); ATP-dependent phosphofructokinase / diphosphate-dependent phosphofructokinase: pfkA3 (ING2E5B_2100).
  D-Fructose 6-phosphate <=> D-Fructose 1,6-bisphosphate. Diphosphate + D-Fructose 6-phosphate <=> Orthophosphate + D-Fructose 1,6-bisphosphate (R00764, EC 2.7.1.90). Catalysed by diphosphate-dependent phosphofructokinase: PFP-BETA2 (ING2E5B_2413); ATP-dependent phosphofructokinase / diphosphate-dependent phosphofructokinase: pfkA3.
  D-Fructose 1,6-bisphosphate <=> D-Glyceraldehyde 3-phosphate. D-Fructose 1,6-bisphosphate <=> Glycerone phosphate + D-Glyceraldehyde 3-phosphate (R01068, EC 4.1.2.13). Catalysed by fructose-bisphosphate aldolase, class II: fba (ING2E5B_1064).
  D-Glyceraldehyde 3-phosphate <=> Glycerone phosphate (R01015, EC 5.3.1.1). Catalysed by triosephosphate isomerase (TIM): tpiA (ING2E5B_0747).
  D-Fructose 1-phosphate <=> Glycerone phosphate + D-Glyceraldehyde (R02568, EC 4.1.2.13). Catalysed by fructose-bisphosphate aldolase, class II: fba.
  1,4-beta-D-Mannan => D-Mannose. 1,4-beta-D-Mannan + (n-1) H2O <=> n D-Mannose (R01332, EC 3.2.1.78). Catalysed by mannan endo-1,4-beta-mannosidase: ING2E5B_2181, ING2E5B_2182.
  L-Rhamnose <=> L-Rhamnulose (R02437, EC 5.3.1.14). Catalysed by L-rhamnose isomerase: rhaA (ING2E5B_1593).
  L-Rhamnulose => L-Rhamnulose 1-phosphate. ATP + L-Rhamnulose <=> ADP + L-Rhamnulose 1-phosphate (R03014, EC 2.7.1.5). Catalysed by rhamnulokinase: rhaB (ING2E5B_1592).
  Sorbitol 6-phosphate <=> Sorbose 1-phosphate. Sorbitol 6-phosphate + NADP+ <=> Sorbose 1-phosphate + NADPH + H+ (R03234, EC 1.1.1.-). Catalysed by L-sorbose 1-phosphate reductase: yggP (ING2E5B_1583).
  L-Fucose <=> L-Fuculose (R03163, EC 5.3.1.25, 5.3.1.3). Catalysed by L-fucose/D-arabinose isomerase: fucI (ING2E5B_2254).
  D-Allose 6-phosphate <=> D-Allulose 6-phosphate (R09030, EC 5.3.1.6). Catalysed by ribose 5-phosphate isomerase B: ING2E5B_1370.

## Modules complete in this genome
  GDP-Man biosynthesis, Fru-6P => GDP-Man (M01000)
